Organism: Digitaria exilis
Source: MapMan bin assignment (PLAZA 5.0)

Genes assigned to this bin (4):
Dexi1A01G0006530, Dexi1B01G0006180, Dexi5A01G0029700, Dexi5B01G0029880

MapMan bin: Lipid metabolism > glycerolipid biosynthesis > phosphatidylglycerol > phosphatidylglycerophosphate phosphatase (PGPP)
Identifier: 5.2.7.3
Parent bin: Lipid metabolism > glycerolipid biosynthesis > phosphatidylglycerol
